Hexose metabolism in Capnocytophaga felis

Class: Carbohydrate metabolism. Proteins placed by automatic annotation (unreviewed entries).

Member: aldose 1-epimerase (EC 5.1.3.3). Genes: RCZ01_15690 (A0A5M4BAL8)
  alpha-D-glucose = beta-D-glucose [RHEA:10264]
